Organism: Bacteroides stercorirosoris. Proteins placed by automatic annotation (unreviewed entries).

Sub-pathway: isopentenyl diphosphate from 1-deoxy-D-xylulose 5-phosphate
Step 1 of 6: 1-deoxy-D-xylulose-5-phosphate reductoisomerase (EC 1.1.1.267). Genes: dxr (SAMN05444350_1288, A0A1M6JAH1)
  2-C-methyl-D-erythritol 4-phosphate + NADP(+) = 1-deoxy-D-xylulose 5-phosphate + NADPH + H(+) [RHEA:13717]
Step 2 of 6: 2-C-methyl-D-erythritol 4-phosphate cytidylyltransferase (EC 2.7.7.60). Genes: ispD (SAMN05444350_13517, A0A1M6K8C4)
  2-C-methyl-D-erythritol 4-phosphate + CTP + H(+) = 4-CDP-2-C-methyl-D-erythritol + diphosphate [RHEA:13429]
Step 3 of 6: 4-(cytidine 5'-diphospho)-2-C-methyl-D-erythritol kinase (EC 2.7.1.148). Genes: ispE (SAMN05444350_11896, A0A1M6HIZ3)
  4-CDP-2-C-methyl-D-erythritol + ATP = 4-CDP-2-C-methyl-D-erythritol 2-phosphate + ADP + H(+) [RHEA:18437]
Step 4 of 6: 2-C-methyl-D-erythritol 2,4-cyclodiphosphate synthase (EC 4.6.1.12). Genes: ispF (SAMN05444350_11173, A0A1M6F7W7)
  4-CDP-2-C-methyl-D-erythritol 2-phosphate = 2-C-methyl-D-erythritol 2,4-cyclic diphosphate + CMP [RHEA:23864]
Step 5 of 6: (E)-4-hydroxy-3-methylbut-2-enyl-diphosphate synthase (flavodoxin) (EC 1.17.7.3); (E)-4-hydroxy-3-methylbut-2-enyl-diphosphate synthase (ferredoxin) (EC 1.17.7.1). Genes: ispG (SAMN05444350_11589, A0A1M6GKY7)
  (2E)-4-hydroxy-3-methylbut-2-enyl diphosphate + oxidized [flavodoxin] + H2O + 2 H(+) = 2-C-methyl-D-erythritol 2,4-cyclic diphosphate + reduced [flavodoxin] [RHEA:43604]
  (2E)-4-hydroxy-3-methylbut-2-enyl diphosphate + 2 oxidized [2Fe-2S]-[ferredoxin] + H2O = 2-C-methyl-D-erythritol 2,4-cyclic diphosphate + 2 reduced [2Fe-2S]-[ferredoxin] + H(+) [RHEA:26119]
Step 6 of 6: 4-hydroxy-3-methylbut-2-enyl diphosphate reductase (EC 1.17.7.4). Genes: ispH (SAMN05444350_12654, A0A1M6J338)
  isopentenyl diphosphate + 2 oxidized [2Fe-2S]-[ferredoxin] + H2O = (2E)-4-hydroxy-3-methylbut-2-enyl diphosphate + 2 reduced [2Fe-2S]-[ferredoxin] + 2 H(+) [RHEA:24488]
  dimethylallyl diphosphate + 2 oxidized [2Fe-2S]-[ferredoxin] + H2O = (2E)-4-hydroxy-3-methylbut-2-enyl diphosphate + 2 reduced [2Fe-2S]-[ferredoxin] + 2 H(+) [RHEA:24825]

Pathway: isopentenyl diphosphate biosynthesis via DXP pathway (isoprenoid biosynthesis) in Bacteroides stercorirosoris.
